# Ribosome - Streptomyces atratus
KEGG pathway sata03010
Organism: Streptomyces atratus (Prokaryotes > Bacteria > Actinomycetota > Streptomyces)
The steps and any description are KEGG's general ones. This genome's genes are matched to them by orthology.
Only part of this genome's gene assignments is listed here.
Class: Genetic Information Processing > Translation

[Genes]
* rplK (C5746_24625): large subunit ribosomal protein L11 [K02867]
* rplU (C5746_13990): large subunit ribosomal protein L21 [K02888]
* C5746_17105: 50S ribosomal protein L25 [K02897]
* rpmB (C5746_29690): large subunit ribosomal protein L28 [K02902]
* rpmB (C5746_34235): large subunit ribosomal protein L28 [K02902]
* C5746_29725: 50S ribosomal protein L32 [K02911]
* rpmG (C5746_02845): large subunit ribosomal protein L33 [K02913]
* rpmG (C5746_24560): large subunit ribosomal protein L33 [K02913]
* rpmG (C5746_34230): large subunit ribosomal protein L33 [K02913]
* C5746_24865: 50S ribosomal protein L36 [K02919]
* C5746_24645: 50S ribosomal protein L7/L12 [K02935]
* C5746_24785: 30S ribosomal protein S17 [K02961]
* rpsR (C5746_20930): small subunit ribosomal protein S18 [K02963]
* rpsR (C5746_34215): small subunit ribosomal protein S18 [K02963]
* rpsB (C5746_29970): small subunit ribosomal protein S2 [K02967]
* C5746_20920: 30S ribosomal protein S6 [K02990]
